Organism: Cardamine hirsuta
Source: MapMan bin assignment (PLAZA 5.0)

Genes assigned to this bin (1):
- CARHR092800

MapMan bin: Multi-process regulation > ppGpp (hyperphosphorylated guanylate) signalling > ppGpp synthetase (CRSH)
Identifier: 27.13.1
Parent bin: Multi-process regulation > ppGpp (hyperphosphorylated guanylate) signalling
